FAD biosynthesis in Steroidobacter agaridevorans

Class: Cofactor biosynthesis. Proteins placed by automatic annotation (unreviewed entries).

Sub-pathway: FAD from FMN
Step 1 of 1: FAD synthase (EC 2.7.7.2); riboflavin kinase (EC 2.7.1.26). Genes: ribF (GCM10011487_66330, A0A829YP94)
  FMN + ATP + H(+) = FAD + diphosphate [RHEA:17237]
  riboflavin + ATP = FMN + ADP + H(+) [RHEA:14357]
